tRNA modification in Actinobaculum 313

Genome GCF_003073475.1 (Actinomycetota); 25 of 67 orthologous groups present.

- DusA, tRNA-dihydrouridine synthase (COG0042; EC 1.3.1.91): DDD63_RS07220 (WP_240611477.1, 401 aa)
- MiaA, tRNA A37 N6-isopentenylltransferase MiaA (COG0324; EC 2.5.1.75): DDD63_RS07500 (WP_108715847.1, 304 aa)
- MiaB, tRNA A37 methylthiotransferase MiaB (COG0621; EC 2.8.4.3): DDD63_RS07505 (WP_108715848.1, 512 aa)
- TsaB, tRNA A37 threonylcarbamoyladenosine modification protein TsaB (COG1214): DDD63_RS03875 (WP_125482424.1, 229 aa)
- TsaC, tRNA A37 threonylcarbamoyladenosine synthetase subunit TsaC/SUA5/YrdC (COG0009; EC 2.7.7.87): DDD63_RS00960 (WP_108714802.1, 227 aa), DDD63_RS07150 (WP_108715796.1, 205 aa), DDD63_RS09235 (WP_205647234.1, 201 aa)
- TsaD, tRNA A37 threonylcarbamoyltransferase TsaD (COG0533; EC 2.3.1.234): DDD63_RS03900 (WP_108715274.1, 347 aa)
- TsaE, tRNA A37 threonylcarbamoyladenosine biosynthesis protein TsaE (COG0802): DDD63_RS03865 (WP_108716634.1, 178 aa)
- TrmB, tRNA G46 N7-methylase TrmB (COG0220; EC 2.1.1.33): DDD63_RS05495 (WP_240611441.1, 348 aa)
- TrmD, tRNA G37 N-methylase TrmD (COG0336; EC 2.1.1.228): DDD63_RS07865 (WP_108715906.1, 505 aa)
- MnmE, tRNA U34 5-carboxymethylaminomethyl modifying GTPase MnmE/TrmE (COG0486): DDD63_RS06555 (WP_164505482.1, 537 aa), DDD63_RS06560 (WP_108715696.1, 574 aa), DDD63_RS08460 (WP_205647217.1, 605 aa)
- Gcd14, tRNA A58 N-methylase Trm61 (COG2519; EC 2.1.1.220): DDD63_RS05820 (WP_108715577.1, 350 aa)
- SpoU, tRNA G18 (ribose-2'-O)-methylase SpoU (COG0566; EC 2.1.1.34): DDD63_RS01380 (WP_108714862.1, 324 aa), DDD63_RS05650 (WP_108715551.1, 283 aa), DDD63_RS06320 (WP_108715657.1, 286 aa), DDD63_RS10430 (WP_240611494.1, 212 aa)
- TadA, tRNA(Arg) A34 adenosine deaminase TadA (COG0590; EC 3.5.4.33): DDD63_RS00890 (WP_108714791.1, 151 aa)
- RluF, tRNA(Tyr)-35 pseudouridylate synthase RluF (COG1187): DDD63_RS08020 (WP_108715934.1, 249 aa)
- Tgt, Queuine/archaeosine tRNA-ribosyltransferase (COG0343; EC 2.4.2.29): DDD63_RS11470 (WP_240611498.1, 411 aa)
- TilS, tRNA(Ile)-lysidine synthase TilS/MesJ or tRNA-C32 2-thiocytidine synthase TtcA (COG0037; EC 6.3.4.19;EC 2.8.1.-): DDD63_RS09860 (WP_108716221.1, 363 aa)
- Trm4, tRNA-C34 or C48 C5-methylase Trm4/Trm9 (COG0144; EC:2.1.1.229;EC 2.1.1.-): DDD63_RS06090 (WP_108715618.1, 468 aa)
- TrmA, tRNA/tmRNA/rRNA uracil-C5-methylase, TrmA/RlmC/RlmD family (COG2265; EC 2.1.1.35;EC 2.1.1.189;EC 2.1.1.190): DDD63_RS06765 (WP_240611196.1, 437 aa), DDD63_RS10800 (WP_205647247.1, 356 aa)
- Dcm, tRNA-C38 C5-methylase DNMT2/TRDMT1 (COG0270; EC 2.1.1.204): DDD63_RS01985 (WP_108714964.1, 315 aa), DDD63_RS02025 (WP_205647290.1, 315 aa), DDD63_RS13070 (WP_205647289.1, 91 aa)
- CmoM, tRNA-U34 5-carboxymethoxyuridine methylase CmoM (COG2227; EC:2.1.1.-): DDD63_RS06225 (WP_108715641.1, 201 aa)
- TapT, tRNA-U47 aminocarboxypropyltransferase TapT (COG1187; EC:2.5.1.25): DDD63_RS08020 (WP_108715934.1, 249 aa)
- TrmL, tRNA(Leu) C34 or U34 (ribose-2'-O)-methylase TrmL, contains SPOUT domain (COG0219; EC 2.1.1.207): DDD63_RS06310 (WP_205647207.1, 157 aa)
- TrmR, tRNA 5-hydroxyU34 O-methylase TrmR/YrrM (COG4122; EC 2.1.1.-): DDD63_RS04535 (WP_108715370.1, 210 aa)
- TruA, tRNA-U38,U39,U40 pseudouridine synthase TruA (COG0101; EC 5.4.99.12): DDD63_RS03790 (WP_108715254.1, 293 aa)
- TruB, tRNA-U55 pseudouridine synthase TruB (COG0130; EC 5.4.99.25): DDD63_RS07600 (WP_108715862.1, 339 aa)
Not found in this genome: MiaE (COG4445), TcdA (COG1179), Bud32 (COG3642), Pcc1 (COG2892), Trm11 (COG1041), MnmA (COG0482), MnmC (COG4121), MnmG (COG0445), PcnB (COG0617), QueA (COG0809), QueC (COG0603), QueD (COG0720), QueE (COG0602), QueFC (COG0780), QueG (COG1600), CCA1 (COG1746), Cgi121 (COG1617), Pus10 (COG1258), SEN2 (COG1676), SelU (COG2603), Tan1 (COG1818), Thg1 (COG4021), TiaS (COG1571), TmcA (COG1444), TmcAL (COG1323), Trl1 (COG5324), Trm5 (COG2520), Trm7 (COG0293), TrmFO (COG1206), TrmJ (COG0565), CmoB (COG0500), TrmK (COG2384), TrmN6 (COG4123), TrmO (COG1720), TrmY (COG1901), Trm1 (COG1867), Trm10 (COG2419), Trm14 (COG0116), TruD (COG0585), Tyw1 (COG0731), Tyw3 (COG1590),  (COG2117)
